# Carotenoid biosynthesis - Macrococcus sp. IME1552
KEGG pathway macr00906
Organism: Macrococcus sp. IME1552 (Prokaryotes > Bacteria > Bacilli > Macrococcus)
Projected from a reference pathway through KEGG orthologs, so not all of it need apply to this organism.
Class: Metabolism > Metabolism of terpenoids and polyketides

Staphyloxanthin biosynthesis, bacteria, farnesyl-PP => staphyloxanthin (module M01038, partly present)
(1) trans,trans-Farnesyl diphosphate => Presqualene diphosphate. 2 trans,trans-Farnesyl diphosphate <=> Diphosphate + Presqualene diphosphate (R00702, EC 2.5.1.96). Catalysed by 4,4'-diapophytoene synthase: BHM04_10280.
(2) Presqualene diphosphate => 4,4'-Diapophytoene. Presqualene diphosphate <=> 4,4'-Diapophytoene + Diphosphate (R09793, EC 2.5.1.96). Catalysed by 4,4'-diapophytoene synthase: BHM04_10280.
(3) 4,4'-Diapophytoene => 4,4'-Diaponeurosporene. Reaction R07653. No gene is listed for this step.
(4) 4,4'-Diaponeurosporene => 4,4'-Diaponeurosporen-4-al. 4,4'-Diaponeurosporene + 2 Reduced acceptor + 2 Oxygen <=> 4,4'-Diaponeurosporen-4-al + 2 Acceptor + 3 H2O (R09727, EC 1.14.99.44). Catalysed by diapolycopene oxygenase: BHM04_10275.
(5) 4,4'-Diaponeurosporen-4-al => 4,4'-Diaponeurosporenic acid. 4,4'-Diaponeurosporen-4-al + Reduced acceptor + Oxygen <=> 4,4'-Diaponeurosporenic acid + Acceptor + H2O (R09728, EC 1.2.99.-). Catalysed by 4,4'-diapolycopenoate synthase / 4,4'-diaponeurosporenal dehydrogenase: BHM04_00375; diapolycopene oxygenase: BHM04_10275.
(6) 4,4'-Diaponeurosporenic acid <=> Glucosyl-4,4'-diaponeurosporenoate (R07655, EC 2.4.1.-). Catalysed by 4,4'-diaponeurosporenoate glycosyltransferase: BHM04_10270.
(7) Glucosyl-4,4'-diaponeurosporenoate <=> Staphyloxanthin (R07656, EC 2.3.1.-). Catalysed by glycosyl-4,4'-diaponeurosporenoate acyltransferase: BHM04_10295.

Further reactions
  15-cis-Phytoene => all-trans-Phytofluene. 15-cis-Phytoene + Acceptor <=> all-trans-Phytofluene + Reduced acceptor (R09692, EC 1.3.99.28, 1.3.99.29, 1.3.99.31). Catalysed by phytoene desaturase: BHM04_10285.
  all-trans-Phytofluene => all-trans-zeta-Carotene. all-trans-Phytofluene + Acceptor <=> all-trans-zeta-Carotene + Reduced acceptor (R04787, EC 1.3.99.28, 1.3.99.29, 1.3.99.31). Catalysed by phytoene desaturase: BHM04_10285.
  all-trans-zeta-Carotene => all-trans-Neurosporene. all-trans-zeta-Carotene + Reduced acceptor + Oxygen <=> all-trans-Neurosporene + 2 H2O + Acceptor (R04798, EC 1.3.99.26, 1.3.99.28, 1.3.99.31). Catalysed by phytoene desaturase: BHM04_10285.
  all-trans-Neurosporene => Lycopene. all-trans-Neurosporene + Reduced acceptor + Oxygen <=> Lycopene + Acceptor + 2 H2O (R04800, EC 1.3.99.26, 1.3.99.31). Catalysed by phytoene desaturase: BHM04_10285.
  4,4'-Diaponeurosporene => 4,4'-Diaponeurosporenic acid. 4,4'-Diaponeurosporene + 3 Reduced acceptor + 3 Oxygen <=> 4,4'-Diaponeurosporenic acid + 3 Acceptor + 4 H2O (R07654). Catalysed by diapolycopene oxygenase: BHM04_10275.
  4,4'-Diapolycopene => 4,4'-Diapolycopenedial. 4,4'-Diapolycopene + 4 Reduced acceptor + 4 Oxygen <=> 4,4'-Diapolycopenedial + 4 Acceptor + 6 H2O (R09671, EC 1.14.99.44). Catalysed by diapolycopene oxygenase: BHM04_10275.
  4,4'-Diapolycopenedial => 4,4'-Diapolycopene-4,4'-dioate. 4,4'-Diapolycopenedial + 2 H2O + 2 Acceptor <=> 4,4'-Diapolycopene-4,4'-dioate + 2 Reduced acceptor (R11914, EC 1.2.99.10). Catalysed by 4,4'-diapolycopenoate synthase / 4,4'-diaponeurosporenal dehydrogenase: BHM04_00375.
